D-myo-inositol (1,3,4)-trisphosphate biosynthesis

Organism: Zea mays Ms71
Source: MaizeGDB_E2P2_Ms71 E2P2 pathway table (computationally predicted pathway/genome database)

Steps:
1. D-myo-inositol (1,4,5)-trisphosphate + ATP => H+ + D-myo-inositol (1,3,4,5)-tetrakisphosphate + ADP (EC 2.7.1.127; 2.7.1.127-RXN)
   no enzyme is linked to this step in the database
   follows step 2
2. D-myo-inositol (1,3,4,5)-tetrakisphosphate + H2O => D-myo-inositol (1,4,5)-trisphosphate + phosphate (EC 3.1.3.62; 3.1.3.62-RXN)
   enzyme: multiple inositol-polyphosphate phosphatase, encoded by Zm00035ab063580
3. D-myo-inositol (1,3,4,5)-tetrakisphosphate + H2O => D-myo-inositol (1,3,4)-trisphosphate + phosphate (EC 3.1.3.56; RXN-8730)
   enzyme: inositol-polyphosphate 5-phosphatase, encoded by Zm00035ab104880, Zm00035ab305240, Zm00035ab318770, Zm00035ab330530
   follows step 1

Genes (5): Zm00035ab063580, Zm00035ab104880, Zm00035ab305240, Zm00035ab318770, Zm00035ab330530

Identifier: PWY-6364
Pathway class: Cyclitol Biosynthesis
Linked pathways: D-myo-inositol (1,4,5)-trisphosphate -> D-myo-inositol (1,4,5)-trisphosphate biosynthesis
Evidence in the reference record: computational

Summary (from the reference record of this pathway):
D-myo-inositol (1,4,5)-trisphosphate is a secondary messenger molecule used in signal transduction and lipid signaling in eukaryotic cells. It mediates the biological response of a large number of hormones and neurotransmitters in target cells by regulating calcium release from intracellular stores. D-myo-inositol (1,4,5)-trisphosphate is synthesized by hydrolysis of phosphatidylinositol 4,5-bisphosphate (PIP2), a phospholipid that is located in the plasma membrane, by the action of phospholipase C, as described in D-myo-inositol (1,4,5)-trisphosphate biosynthesis. Once formed, the levels of D-myo-inositol (1,4,5)-trisphosphate are tightly regulated by two mechanisms. In the first mechanism the compound is dephosphorylated to D-myo-inositol (1,4)-bisphosphate [PMID 6285891, 6095097], initiating a pathway that recycles the inositol moiety to the plasma membrane as posphatidylinositols (see D-myo-inositol (1,4,5)-trisphosphate degradation). In the second mechanism, which is described here, D-myo-inositol (1,4,5)-trisphosphate is phosphorylated by inositol 1,4,5-trisphosphate 3-kinase to D-myo-inositol (1,3,4,5)-tetrakisphosphate. This compound has been suggested to have roles in controlling calcium homeostasis, transferring calcium between intracellular stores, and/or regulating calcium entry across the plasma membrane [PMID 1659392]. It may also play a role in regulating cross-talk between the calcium and other signaling pathways. A D-myo-inositol (1,3,4,5)-tetrakisphosphate-binding protein has been identified that can stimulate the GTPase activity of the ras and rap small GTP binding proteins [PMID 7637787, 9038348]. In fungi and in plants D-myo-inositol (1,3,4,5)-tetrakisphosphate is phosphorylated further to D-myo-inositol 1,3,4,5,6-pentakisphosphate and eventually 1D-myo-inositol 1,2,3,4,5,6-hexakisphosphate [PMID 2550825, 2548474], as described in 1D-myo-inositol hexakisphosphate biosynthesis I (from Ins(1,4,5)P3). However, in mammals D-myo-inositol (1,3,4,5)-tetrakisphosphate is cleaved to D-myo-inositol (1,3,4)-trisphosphate [PMID 3010126], and synthesis of 1D-myo-inositol 1,2,3,4,5,6-hexakisphosphate proceeds from there, as described in 1D-myo-inositol hexakisphosphate biosynthesis II (mammalian). D-myo-inositol (1,3,4)-trisphosphate also acts as a link between the degree and duration of receptor-dependent phospholipase C activation (expressed as levels of D-myo-inositol (1,4,5)-trisphosphate and thus D-myo-inositol (1,3,4)-trisphosphate) and the generation of other second messenger compounds such as D-myo-inositol (1,4,5,6)-tetrakisphosphate and D-myo-inositol (3,4,5,6)-tetrakisphosphate (see D-myo-inositol (1,4,5,6)-tetrakisphosphate biosynthesis and D-myo-inositol (3,4,5,6)-tetrakisphosphate biosynthesis).
